Pentose and glucuronate interconversion in Thiospirochaeta perfilievii

Class: Carbohydrate metabolism. Proteins placed by automatic annotation (unreviewed entries).

Member: glucuronate isomerase (EC 5.3.1.12). Genes: uxaC (EW093_06210, A0A5C1QB82)
  D-glucuronate = D-fructuronate [RHEA:13049]
  aldehydo-D-galacturonate = keto-D-tagaturonate [RHEA:27702]
Member: mannonate dehydratase (EC 4.2.1.8). Genes: uxuA (EW093_13635, A0A5C1QF75)
  D-mannonate = 2-dehydro-3-deoxy-D-gluconate + H2O [RHEA:20097]
